# Cell division > meiotic recombination > meiotic crossover > FANCM-MHF DNA remodeling complex

Organism: Spirodela polyrhiza
Source: MapMan bin assignment (MapMan store resource 545)

Cell division > meiotic recombination > meiotic crossover > FANCM-MHF DNA remodeling complex > DNA translocase component FANCM (1):
- spipo9g0042900

Cell division > meiotic recombination > meiotic crossover > FANCM-MHF DNA remodeling complex > component MHF1 (1):
- spipo7g0050000

Cell division > meiotic recombination > meiotic crossover > FANCM-MHF DNA remodeling complex > component MHF2 (1):
- spipo9g0066100

Identifier: 13.3.5.4
Parent bin: Cell division > meiotic recombination > meiotic crossover
Child terms with annotated genes: Cell division > meiotic recombination > meiotic crossover > FANCM-MHF DNA remodeling complex > DNA translocase component FANCM (1); Cell division > meiotic recombination > meiotic crossover > FANCM-MHF DNA remodeling complex > component MHF1 (1); Cell division > meiotic recombination > meiotic crossover > FANCM-MHF DNA remodeling complex > component MHF2 (1)
